Organism: Sitophilus oryzae. Proteins placed by automatic annotation (unreviewed entries).

Member: diphthine--ammonia ligase (EC 6.3.1.14). Genes: LOC115891753 (A0A6J2YY49)
  diphthine-[translation elongation factor 2] + NH4(+) + ATP = diphthamide-[translation elongation factor 2] + AMP + diphosphate + H(+) [RHEA:19753]
Member: 2-(3-amino-3-carboxypropyl)histidine synthase (EC 2.5.1.108). Genes: LOC115879847 (A0A6J2XNR6)
  L-histidyl-[translation elongation factor 2] + S-adenosyl-L-methionine = 2-[(3S)-amino-3-carboxypropyl]-L-histidyl-[translation elongation factor 2] + S-methyl-5'-thioadenosine + H(+) [RHEA:36783]
Member: diphthine methyl ester synthase (EC 2.1.1.314). Genes: LOC115887322 (A0A6J2YF71)
  2-[(3S)-amino-3-carboxypropyl]-L-histidyl-[translation elongation factor 2] + 4 S-adenosyl-L-methionine = diphthine methyl ester-[translation elongation factor 2] + 4 S-adenosyl-L-homocysteine + 3 H(+) [RHEA:42652]

Pathway: peptidyl-diphthamide biosynthesis (protein modification) in Sitophilus oryzae.
